EMBL GEMs Tindallia californiensis APO: genome-scale metabolic model of Tindallia californiensis APO
Built automatically with CarveMe from the RefSeq genome (Machado et al. 2018, PMID 30192979).

The model has 1285 reactions, 951 metabolites and 662 genes. Metabolites by compartment: cytosol 687, periplasm 136, extracellular space 128.
The model file names no subsystems; reactions are grouped by the subsystem or pathway that their identifiers have in BiGG, VMH, KEGG or MetaCyc, so a group may be only a fragment of its pathway.

Subsystems (reactions, genes):
- Exchange and demand reactions: 129, 0
- Cell Envelope Biosynthesis: 98, 33
- Transport, Inner Membrane: 95, 32
- Cofactor and Prosthetic Group Biosynthesis: 94, 87
- Nucleotide Salvage Pathway: 92, 60
- Glycerophospholipid metabolism: 88, 11
- Alternate Carbon Metabolism: 72, 63
- Transport: 62, 72
- Transport, Outer Membrane Porin: 56, 2
- Transport, extracellular: 41, 29
- Membrane Lipid Metabolism: 27, 10
- Arginine and proline metabolism: 26, 24
- Tyrosine, Tryptophan, and Phenylalanine Metabolism: 24, 30
- Purine and Pyrimidine Biosynthesis: 22, 29
- Glycolysis / Gluconeogenesis: 19, 27
- Inorganic Ion Transport and Metabolism: 17, 9
- Valine, leucine, and isoleucine metabolism: 16, 18
- Methionine Metabolism: 15, 9
- Reactions with no subsystem: 14, 12
- Threonine and Lysine Metabolism: 14, 20
- Cysteine Metabolism: 13, 14
- Histidine metabolism: 13, 16
- Amino acids and related molecules: 12, 12
- Nucleotides and nucleic acids: 11, 3
- Transport, Outer Membrane: 10, 2
- Glycine and Serine Metabolism: 9, 16
- Pentose phosphate pathway: 9, 8
- Folate Metabolism: 9, 11
- Pyruvate metabolism: 8, 11
- 4 hydroxyphenylacetate catabolism: 7, 1
- Vitamins and Cofactor Biosynthesis: 7, 4
- Energy Metabolism: 7, 11
- Citric Acid Cycle: 6, 8
- Alanine and Aspartate Metabolism: 6, 8
- Nitrogen metabolism: 6, 6
- Pyrimidine metabolism: 5, 5
- Fatty Acid Metabolism: 5, 0
- Oxidative Phosphorylation: 5, 4
- NAD Metabolism: 5, 4
- Aromatic Compound degradation: 4, 3
- Nucleotide Metabolism: 4, 4
- Glutamate metabolism: 4, 4
- Central Metabolism: 4, 8
- Murein Biosynthesis: 4, 2
- Anaplerotic Reactions: 4, 4
- Amino Acid Metabolism: 4, 3
- Riboflavin metabolism: 3, 3
- Lysine biosynthesis: 3, 2
- Butanoate metabolism: 3, 4
- Glycine, serine, alanine, and threonine metabolism: 3, 2
- Methylglyoxal Metabolism: 3, 3
- Nucleotides: 2, 3
- Murein Recycling: 2, 2
- Tryptophan metabolism: 2, 3
- Glycine, serine and threonine metabolism: 2, 4
- Secondary transporters: 2, 1
- Folate biosynthesis: 2, 3
- Lysine metabolism: 2, 1
- Phosphate and sulfur: 2, 0
- Carbohydrates and related molecules: 2, 1
- Glyoxylate and dicarboxylate metabolism: 2, 2
- Nitrite metabolism: 2, 2
- Starch and sucrose metabolism: 2, 2
- Sulfur metabolism: 2, 0
- Biomass and maintenance functions: 2, 3
- TCA cycle: 2, 4
- Gluconeogenesis: 2, 0
- Respiration: 2, 2
- Aromatic Compounds Degradation, B Ketoadipate pathway: 1, 0
- Benzoate degradation: 1, 1
- Alternate Carbon, Butanediol Metabolism: 1, 4
- Pyruvate Met: 1, 1
- Thiamine metabolism: 1, 1
- IMP Biosynthesis: 1, 2
- Glycerolipid metabolism: 1, 1
- Phenylalanine, tyrosine and tryptophan biosynthesis: 1, 2
- Coenzymes and prosthetic groups: 1, 1
- Other function: 1, 1
- Pyrimidine catabolism: 1, 1
- Methane metabolism: 1, 2
- Wood Ljungadhl Pathway: 1, 1
- Membrane bioenergetics: 1, 1
- Respiratory chain: 1, 0
- One carbon pool by folate: 1, 1
- Glyoxylate Metabolism: 1, 0
- Tyrosine metabolism: 1, 1
- Channel-type facilitator: 1, 3
- Nicotinate and nicotinamide metabolism: 1, 1
- Purine metabolism: 1, 1
- Nitrate Reduction Pathway: 1, 0
- Propanoate metabolism: 1, 2
- Redox Metabolism: 1, 1
- Raffinose Metabolism: 1, 1
- Fructose and mannose metabolism: 1, 1
- Glycogen and sucrose metabolism: 1, 1
- Alanine, aspartate and glutamate metabolism: 1, 1
- Oxidoreduction of electron transfer metabolites: 1, 1
- SUCC transport: 1, 1
- FUM transport: 1, 2
- SUC transport: 1, 0
- Cofactor and Prosthetic Group Metabolism: 1, 4
- Aminosugar metabolism: 1, 1

Biomass reaction Biomass reaction: 0.000215957 10-Formyltetrahydrofolate + 0.497466 L-Alanine + 0.000215957 S-Adenosyl-L-methionine + 0.286451 L-Arginine + 0.233442 L-Asparagine + 0.233442 L-Aspartate + 52.4155 ATP + 0.00504062 Calcium + 0.00504062 Chloride + 0.000557809 Coenzyme A + 9.68419e-05 Co2+ + 0.129292 CTP + 0.000686609 Cu2+ + 0.0886878 L-Cysteine + 0.0253397 DATP + 0.0261638 DCTP + 0.0261638 DGTP + 0.0253397 DTTP + 0.000215957 Flavin adenine dinucleotide oxidized + 0.00650293 Fe2+ + 0.00756142 Fe3+ + 0.254849 L-Glutamine + 0.254849 L-Glutamate + 0.59329 Glycine + 0.208303 GTP + 47.0666 H2O + 0.0917461 L-Histidine + 0.281354 L-Isoleucine + 0.189029 Potassium + 0.436303 L-Leucine + 0.332324 L-Lysine + 0.148832 L-Methionine + 0.00840103 Magnesium + 0.000215957 5,10-Methylenetetrahydrofolate + 0.000669178 Mn2+ + 9.68419e-05 Menaquinol 8 + 0.00177318 Nicotinamide adenine dinucleotide + 0.000432883 Nicotinamide adenine dinucleotide phosphate + 0.179414 L-Phenylalanine + 0.214074 L-Proline + 0.000215957 Pyridoxal 5'-phosphate + 0.000215957 Riboflavin + 0.208977 L-Serine + 0.004201 Sulfate + 0.000215957 5,6,7,8-Tetrahydrofolate + 0.000215957 Thiamine diphosphate + 0.245675 L-Threonine + 0.0550478 L-Tryptophan + 0.133541 L-Tyrosine + 0.0968419 Undecaprenyl-diphospho-N-acetylmuramoyl-(N-acetylglucosamine)-L-ala-D-glu-meso-2,6-diaminopimeloyl-D-ala-D-ala + 0.139553 UTP + 0.409798 L-Valine + 0.000330231 Zinc => 52.2462 ADP + 52.2462 H+ + 52.242 Phosphate + 0.749462 Diphosphate